Cell wall organisation > sporopollenin > biosynthesis > fatty acyl-CoA reductase (MS2)
Trochodendron aralioides, MapMan bin assignment (PLAZA 5.0)

Identifier: 21.8.1.4
Parent bin: Cell wall organisation > sporopollenin > biosynthesis

Genes assigned to this bin (1):
- TAR623G0203
